A KEGG organism pathway
Organism: Nocardioides baekrokdamisoli (Prokaryotes > Bacteria > Actinomycetota > Nocardioides)
Genes are placed on KEGG's reference pathway by orthology. The organism may not use every step.
Only part of this genome's gene assignments is listed here.

Reactions
* Dolichyl phosphate D-mannose + [Protein]-L-serine <=> Dolichyl phosphate + G13027 (R07620, EC 2.4.1.109). Catalysed by dolichyl-phosphate-mannose-protein mannosyltransferase: Back2_11770.

Name of this pathway: Other types of O-glycan biosynthesis - Nocardioides baekrokdamisoli
KEGG pathway nbe00514
Class: Metabolism > Glycan biosynthesis and metabolism
